S-adenosylmethioninamine biosynthesis in Grosmannia clavigera kw1407

Class: Amine and polyamine biosynthesis. Proteins placed by automatic annotation (unreviewed entries).

Other members. Genes: CMQ_7439 (F0XNU9)
